# Photosynthesis > photophosphorylation > chlororespiration > NADH dehydrogenase-like (NDH) complex > assembly and maintenance > assembly factor (CRR41)

Organism: Cucumis sativus
Source: MapMan bin assignment (MapMan store resource 536)

Genes assigned to this bin (1):
- csav3_3g005480

Identifier: 1.1.8.1.6.8
Parent bin: Photosynthesis > photophosphorylation > chlororespiration > NADH dehydrogenase-like (NDH) complex > assembly and maintenance
